RNA degradation - Paenisporosarcina cavernae
KEGG pathway paek03018
Organism: Paenisporosarcina cavernae (Prokaryotes > Bacteria > Bacilli > Paenisporosarcina)
Projected from a reference pathway through KEGG orthologs, so not all of it need apply to this organism.
Only part of this genome's gene assignments is listed here.
Class: Genetic Information Processing > Folding, sorting and degradation

## Genes
  pfkA (D3873_07970): 6-phosphofructokinase 1 [K00850; EC 2.7.1.11]
  pnp (D3873_05095): polyribonucleotide nucleotidyltransferase [K00962; EC 2.7.7.8]
  rho (D3873_02605): transcription termination factor Rho [K03628]
  dnaK (D3873_06900): molecular chaperone DnaK [K04043]
  groL (D3873_10955): chaperonin GroEL [K04077; EC 5.6.1.7]
  rnr (D3873_09515): ribonuclease R [K12573; EC 3.1.13.1]
  D3873_05130: ribonuclease J [K12574; EC 3.1.-.-]
  rny (D3873_05205): ribonucrease Y [K18682; EC 3.1.-.-]
